Organism: Decorospora gaudefroyi. Proteins placed by automatic annotation (unreviewed entries).

Member. Genes: BDW02DRAFT_487591 (A0A6A5KVN1)
  GTP + H2O = GDP + phosphate + H(+) [RHEA:19669]
Other members. Genes: BDW02DRAFT_567325 (A0A6A5KLD1)

Pathway: selenocysteinyl-tRNA(Sec) biosynthesis (aminoacyl-trna biosynthesis) in Decorospora gaudefroyi.
